# Regulation of actin cytoskeleton - Monodelphis domestica (gray short-tailed opossum)
KEGG pathway mdo04810
Organism: Monodelphis domestica (gray short-tailed opossum) (Eukaryotes > Animals > Mammals > Didelphimorphia)
The steps and any description are KEGG's general ones. This genome's genes are matched to them by orthology.
Class: Cellular Processes > Cell motility

[Interactions and regulation (reference wiring, genes placed by orthology)]
1-Acyl-sn-glycerol 3-phosphate activates LPAR1 group (LPAR1, LPAR2, LPAR4, LPAR5, 103103209 [LPAR1]).
LPAR1 group activates GNA12/GNA13.
GNA12/GNA13 activates ARHGEF12.
ARHGEF12 activates RHOA.
RHOA activates ROCK1/ROCK2 and DIAPH1/DIAPH2.
RHOA inhibits RAC1/RAC2/RAC3.
RAC1/RAC2/RAC3 activates IQGAP1 group (IQGAP1, IQGAP3, 100010026 [IQGAP2_3], 103098619 [IQGAP2_3], 103102343 [IQGAP2_3]), BAIAP2 and PAK1 group (PAK1, PAK2, PAK3, PAK4, PAK5, PAK6).
RAC1/RAC2/RAC3 inhibits the complex of ABI2 + NCKAP1 + CYFIP1/CYFIP2.
PAK1 group phosphorylates ARHGEF6/ARHGEF7 and LIMK1/LIMK2.
PAK1 group inhibits MYLK3/MYLK/MYLK4 by phosphorylation.
ARHGEF6/ARHGEF7 inhibits ARHGEF12.
ARHGEF6/ARHGEF7 activates RAC1/RAC2/RAC3.
MYLK3/MYLK/MYLK4 phosphorylates MYL2 group (MYL2, MYL5, MYL7, MYL9, MYL10, MYL12B, MYL11, 100012236 [MYL12]).
LIMK1/LIMK2 inhibits CFL2 by phosphorylation.
The complex of ABI2 + NCKAP1 + CYFIP1/CYFIP2 inhibits the complex of WASF1 + BRK1.
The complex of WASF1 + BRK1 activates ACTR2 group (ACTR2, ACTR3, ACTR3B, ARPC1A, ARPC1B, ARPC2, ARPC3, ARPC4, ARPC5L, ARPC5, 100015059 [ARPC3]).
BAIAP2 activates WASF2.
WASF2 activates ACTR2 group.
ROCK1/ROCK2 activates MYL2 group.
ROCK1/ROCK2 phosphorylates SLC9A1, PIP5K1C group (PIP5K1C, PIP5K1A, PIP5K1B, PIP4K2B, PIP4K2A, PIKFYVE) and LIMK1/LIMK2.
ROCK1/ROCK2 inhibits PPP1CC group (PPP1CC, PPP1CA, PPP1CB, PPP1R12A, PPP1R12B) by phosphorylation.
PIP5K1C group is linked to VCL and ACTN4/ACTN1 via 1-Phosphatidyl-D-myo-inositol 4,5-bisphosphate/1-Phosphatidyl-1D-myo-inositol 3,4-bisphosphate.
SLC9A1 activates EZR group (EZR, RDX, MSN, 100029635 [EZR]).
PPP1CC group inhibits MYL2 group by dephosphorylation.
DIAPH1/DIAPH2 activates PFN2 group (PFN2, PFN1, PFN3, PFN4).
CXCL12 activates CXCR4.
CXCR4 activates GNA12/GNA13.
F2 activates F2R.
F2R activates GNA12/GNA13.
EGF group (EGF, FGF1, FGF2, FGF16, FGF10, FGF5, FGF6, FGF4, FGF3, FGF20, FGF8, FGF9, FGF22, FGF7, FGF17, FGF18, FGF19, FGF23, PDGFA, PDGFB, PDGFD, PDGFC) activates INSRR group (INSRR, EGFR, FGFR1, FGFR2, FGFR3, FGFR4, PDGFRA, PDGFRB).
INSRR group activates SOS2/SOS1.
SOS2/SOS1 activates HRAS group (HRAS, KRAS, NRAS, RRAS, RRAS2, MRAS, 100022523 [NRAS]).
HRAS group activates ARAF group (ARAF, BRAF, RAF1, MOS), PIK3CA group (PIK3CA, PIK3CB, PIK3CD, PIK3R1, PIK3R2, PIK3R3) and ARHGEF6.
ARAF group phosphorylates MAP2K1/MAP2K2.
MAP2K1/MAP2K2 phosphorylates MAPK3/MAPK1.
MAPK3/MAPK1 inhibits ROCK1/ROCK2 by phosphorylation.
ARHGEF6 activates RAC1/RAC2/RAC3.
FN1 activates ITGA1 group (ITGA1, ITGA2, ITGA2B, ITGA3, ITGA4, ITGA6, ITGA8, ITGA9, ITGA10, ITGA11, ITGAV, ITGAL, ITGAM, ITGAX, ITGAD, ITGAE, ITGB1, ITGB2, ITGB3, ITGB4, ITGB5, ITGB6, ITGB8, 100016833 [ITGAM]).
ITGA1 group activates SRC and the complex of CRK/CRKL + PTK2.
SRC phosphorylates ARHGAP35.
ARHGAP35 inhibits RHOA.
The complex of CRK/CRKL + PTK2 activates 100020753 [DOCK1].
100020753 [DOCK1] activates RAC1/RAC2/RAC3.
Acetylcholine activates BDKRB1 group (BDKRB1, BDKRB2, CHRM1, CHRM2, CHRM3, CHRM4, CHRM5).
BDKRB1 group activates GNG14/GNG12.
GNG14/GNG12 activates FGD1/FGD3 and PAK1 group.
FGD1/FGD3 activates CDC42/100009767 [CDC42].
CDC42/100009767 [CDC42] activates PAK1 group, IQGAP1 group, DIAPH3 and WASL.
DIAPH3 activates BAIAP2.
BAIAP2 activates ENAH.
WASL activates ACTR2 group.
KNG1 activates BDKRB1 group.
C5 group (C5, C6, C7, C8A, C8B, C8G, C9) activates AKT2/AKT1/AKT3.
AKT2/AKT1/AKT3 activates RGCC/103097893 [RGCC] by phosphorylation.
RGCC/103097893 [RGCC] activates RHOA.
VAV2 group (VAV2, VAV1, VAV3, TIAM1) is linked to PIK3CA group via Phosphatidylinositol-3,4,5-trisphosphate.
VAV2 group activates RAC1/RAC2/RAC3.
APC/APC2 activates SPATA13/ARHGEF4.
SPATA13/ARHGEF4 activates RAC1/RAC2/RAC3.
ACTB group (ACTB, ACTG1, 100011313 [ACTB_G1], 100016601 [ACTB_G1], 100020439 [ACTB_G1], 100024060 [ACTB_G1], 100028958 [ACTB_G1], 100029767 [ACTB_G1], 103096124 [ACTB_G1]) binds ACTR2 group.
CYRIA/CYRIB/100025096 [CYRI] inhibits RAC1/RAC2/RAC3.
ACTB group binds CFL2, PFN2 group and TMSB4X/100617751 [TMSB4]/100619033 [TMSB4].
SSH2/SSH1 dephosphorylates CFL2.
MYH10/MYH11/MYH9 binds ACTB group and MYL2 group.
VCL is linked to PIP5K1C group via 1-Phosphatidyl-D-myo-inositol 4,5-bisphosphate/1-Phosphatidyl-1D-myo-inositol 3,4-bisphosphate.
PIP5K1C group inhibits GSN/SCIN.

[Genes]
CYRIA (100009723): family with sequence similarity 49 member A [K27976]
100009767: cell division control protein 42 homolog [K04393]
100010026: ras GTPase-activating-like protein IQGAP2 [K05767]
F2R (100010071): coagulation factor II thrombin receptor [K03914]
GNG14 (100010184): guanine nucleotide-binding protein G(I)/G(S)/G(O) subunit gamma-7-like [K04347]
ARHGEF6 (100010264): Rac/Cdc42 guanine nucleotide exchange factor 6 [K05729]
PIK3CA (100010412): phosphatidylinositol-4,5-bisphosphate 3-kinase catalytic subunit alpha [K00922; EC 2.7.1.153]
GNA12 (100010453): G protein subunit alpha 12 [K04346]
PIP5K1C (100010549): phosphatidylinositol-4-phosphate 5-kinase type 1 gamma [K00889; EC 2.7.1.68]
CFL2 (100010809): cofilin 2 [K05765]
VCL (100010978): vinculin [K05700]
ACTN4 (100010983): actinin alpha 4 [K05699]
SSH2 (100011140): slingshot protein phosphatase 2 [K05766; EC 3.1.3.16, 3.1.3.48]
PDGFD (100011261): platelet derived growth factor [K05450]
100011313: actin, cytoplasmic 1 [K05692]
ACTB (100011351): actin beta [K05692]
ARPC2 (100011642): actin related protein 2/3 complex subunit 2 [K05758]
CHRM4 (100011680): cholinergic receptor muscarinic 4 [K04132]
ARPC1A (100011720): actin related protein 2/3 complex subunit 1A [K05757]
DIAPH3 (100011744): diaphanous related formin 3 [K05745]
ARPC1B (100011761): actin related protein 2/3 complex subunit 1B [K05757]
PPP1R12B (100011797): protein phosphatase 1 regulatory subunit 12B [K12329]
CYFIP1 (100011967): cytoplasmic FMR1 interacting protein 1 [K05749]
PFN2 (100012072): profilin 2 [K05759]
100012236: myosin regulatory light polypeptide 9 [K12757]
MYL12B (100012278): myosin light chain 12B [K12757]
CRK (100012317): CRK proto-oncogene, adaptor protein [K04438]
FGF16 (100012499): fibroblast growth factor 16 [K04358]
FGF10 (100012692): fibroblast growth factor 10 [K04358]
PAK3 (100012727): p21 (RAC1) activated kinase 3 [K05733; EC 2.7.11.1]
MYH10 (100012731): myosin heavy chain 10 [K10352]
PDGFB (100012899): platelet derived growth factor subunit [K17386]
MAPK3 (100012916): mitogen-activated protein kinase 3 [K04371; EC 2.7.11.24]
PDGFRA (100013088): platelet derived growth factor receptor alpha [K04363; EC 2.7.10.1]
CHRM1 (100013112): cholinergic receptor muscarinic 1 [K04129]
PIKFYVE (100013564): phosphoinositide kinase, FYVE-type zinc finger containing [K00921; EC 2.7.1.150]
WASL (100013566): Wiskott-Aldrich syndrome like [K23612]
APC (100013592): APC, WNT signaling pathway regulator [K02085]
PAK4 (100013977): p21 (RAC1) activated kinase 4 [K05734; EC 2.7.11.1]
IQGAP1 (100014032): IQ motif containing GTPase activating protein 1 [K16848]
LPAR2 (100014105): lysophosphatidic acid receptor 2 [K04291]
FN1 (100014118): fibronectin 1 [K05717]
RGCC (100014481): regulator of cell cycle [K26108]
AKT2 (100014564): AKT serine/threonine kinase 2 [K04456; EC 2.7.11.1]
FGF5 (100014690): fibroblast growth factor 5 [K04358]
BRK1 (100014692): BRICK1, SCAR/WAVE actin nucleating complex subunit [K05752]
ABI2 (100014852): abl interactor 2 [K05751]
ITGA10 (100014893): integrin subunit alpha 10 [K06586]
100015059: actin-related protein 2/3 complex subunit 3 [K05756]
TIAM1 (100015064): T-cell lymphoma invasion and metastasis 1 [K05731]
CRKL (100015312): CRK like proto-oncogene, adaptor protein [K04438]
ACTR3 (100015343): ARP3 actin related protein 3 homolog [K18584]
VAV2 (100015350): guanine nucleotide exchange factor VAV2 [K05730]
RAF1 (100015410): Raf-1 proto-oncogene, serine/threonine kinase [K04366; EC 2.7.11.1]
LPAR5 (100015472): lysophosphatidic acid receptor 5 [K08390]
C5 (100015572): complement C5 [K03994]
ARPC5L (100015743): actin related protein 2/3 complex subunit 5 like [K05754]
PAK2 (100015796): p21 (RAC1) activated kinase 2 [K04410; EC 2.7.11.1]
GSN (100015804): gelsolin [K05768]
F2 (100015821): coagulation factor II, thrombin [K01313; EC 3.4.21.5]
MYLK3 (100015876): myosin light chain kinase 3 [K00907; EC 2.7.11.18]
CXCL12 (100016207): C-X-C motif chemokine ligand 12 [K10031]
PFN1 (100016522): profilin 1 [K05759]
100016601: actin, cytoplasmic 1-like [K05692]
LPAR1 (100016607): lysophosphatidic acid receptor 1 [K04289]
CXCR4 (100016627): C-X-C motif chemokine receptor 4 [K04189]
ARHGAP35 (100016706): Rho GTPase activating protein 35 [K05732]
MYH11 (100016741): myosin heavy chain 11 [K10352]
ITGAD (100016762): integrin alpha-D [K06594]
ITGAX (100016794): integrin alpha-X [K06462]
100016833: integrin alpha-M-like [K06461]
ITGAM (100016871): integrin alpha-M [K06461]
GNG12 (100016914): G protein subunit gamma 12 [K04347]
PIP4K2B (100016918): phosphatidylinositol-5-phosphate 4-kinase type 2 beta [K00920; EC 2.7.1.149]
CHRM2 (100017080): cholinergic receptor muscarinic 2 [K04130]
MRAS (100017121): muscle RAS oncogene homolog [K07831]
ARHGEF7 (100017126): Rho guanine nucleotide exchange factor 7 [K13710]
SLC9A1 (100017140): solute carrier family 9 member A1 [K05742]
PIK3CB (100017332): phosphatidylinositol-4,5-bisphosphate 3-kinase catalytic subunit beta [K00922; EC 2.7.1.153]
RAC2 (100017517): ras-related C3 botulinum toxin substrate 2 (rho family, small GTP binding protein Rac2) [K07860]
MYL11 (100017537): myosin light chain, phosphorylatable, fast skeletal muscle [K12758]
ARAF (100017615): A-Raf proto-oncogene, serine/threonine kinase [K08845; EC 2.7.11.1]
ITGAL (100017790): integrin subunit alpha L [K05718]
TMSB4X (100017869): thymosin beta 4, X-linked [K05764]
PIP5K1A (100017950): phosphatidylinositol-4-phosphate 5-kinase type 1 alpha [K00889; EC 2.7.1.68]
MAP2K2 (100018044): mitogen-activated protein kinase kinase 2 [K04369; EC 2.7.12.2]
C6 (100018236): complement C6 [K03995]
C7 (100018307): complement C7 [K03996]
PAK1 (100018336): p21 (RAC1) activated kinase 1 [K04409; EC 2.7.11.1]
ITGB1 (100018342): integrin subunit beta 1 [K05719]
ITGA6 (100018376): integrin subunit alpha 6 [K06485]
MAP2K1 (100018410): mitogen-activated protein kinase kinase 1 [K04368; EC 2.7.12.2]
ARPC5 (100018488): actin related protein 2/3 complex subunit 5 [K05754]
ITGB8 (100018731): integrin subunit beta 8 [K06591]
C9 (100019108): complement C9 [K04000]
PIK3R1 (100019317): phosphoinositide-3-kinase regulatory subunit 1 [K02649]
ACTR3B (100019380): ARP3 actin related protein 3 homolog B [K18584]
PPP1R12A (100019488): protein phosphatase 1 regulatory subunit 12A [K06270]
FGF6 (100019563): fibroblast growth factor 6 [K04358]
MYLK (100019648): myosin light chain kinase [K00907; EC 2.7.11.18]
FGF23 (100019656): fibroblast growth factor 23 [K22428]
MYL2 (100019715): myosin light chain 2 [K10351]
PIP4K2A (100019731): phosphatidylinositol-5-phosphate 4-kinase type 2 alpha [K00920; EC 2.7.1.149]
ITGA9 (100019816): integrin subunit alpha 9 [K06585]
PPP1CC (100019898): protein phosphatase 1 catalytic subunit gamma [K06269; EC 3.1.3.16]
FGD1 (100019907): FYVE, RhoGEF and PH domain containing 1 [K05720]
AKT1 (100019947): AKT serine/threonine kinase 1 [K04456; EC 2.7.11.1]
ITGB5 (100020074): integrin subunit beta 5 [K06588]
VAV1 (100020150): vav guanine nucleotide exchange factor 1 [K05730]
LPAR4 (100020275): lysophosphatidic acid receptor 4 [K04275]
ARPC3 (100020355): actin related protein 2/3 complex subunit 3 [K05756]
NCKAP1 (100020414): NCK associated protein 1 [K05750]
100020439: actin, cytoplasmic 1-like [K05692]
RRAS2 (100020614): related RAS viral (r-ras) oncogene homolog 2 [K07830]
100020753: dedicator of cytokinesis protein 1 [K13708]
APC2 (100020785): APC2, WNT signaling pathway regulator [K02085]
PDGFA (100020951): platelet derived growth factor subunit [K04359]
RHOA (100021110): ras homolog family member [K04513]
MYLK4 (100021377): myosin light chain kinase family member 4 [K00907; EC 2.7.11.18]
FGF19 (100021575): fibroblast growth factor 19 [K22603]
FGF4 (100021631): fibroblast growth factor 4 [K04358]
FGF3 (100021692): fibroblast growth factor 3 [K04358]
PIP5K1B (100021835): phosphatidylinositol-4-phosphate 5-kinase type 1 beta [K00889; EC 2.7.1.68]
FGF20 (100021885): fibroblast growth factor 20 [K04358]
DIAPH2 (100021927): diaphanous related formin 2 [K05741]
ITGB6 (100022034): integrin subunit beta 6 [K06589]
WASF1 (100022094): WAS protein family member 1 [K05753]
C8G (100022339): complement C8 gamma chain [K03999]
ITGA3 (100022489): integrin subunit alpha 3 [K06482]
100022523: GTPase NRas-like [K07828]
CDC42 (100023099): cell division cycle 42 [K04393]
FGF1 (100023197): fibroblast growth factor 1 [K18496]
FGFR3 (100023287): fibroblast growth factor receptor 3 [K05094; EC 2.7.10.1]
ITGA2B (100023354): integrin subunit alpha 2b [K06476]
IQGAP3 (100023384): IQ motif containing GTPase activating protein 3 [K05767]
FGF8 (100023400): fibroblast growth factor 8 [K04358]
ACTN1 (100023431): actinin alpha 1 [K05699]
INSRR (100023690): insulin receptor related receptor [K05086; EC 2.7.10.1]
PDGFC (100023701): platelet derived growth factor [K05450]
FGD3 (100023763): FYVE, RhoGEF and PH domain containing 3 [K05722]
FGF9 (100023928): fibroblast growth factor 9 [K04358]
BDKRB1 (100023962): bradykinin receptor B1 [K03915]
BDKRB2 (100023990): bradykinin receptor B2 [K03916]
BRAF (100024057): B-Raf proto-oncogene, serine/threonine kinase [K04365; EC 2.7.11.1]
100024060: actin, cytoplasmic 1-like [K05692]
PXN (100024494): paxillin [K05760]
SPATA13 (100024513): spermatogenesis associated 13 [K05769]
GNA13 (100024566): G protein subunit alpha 13 [K04639]
ITGB2 (100024596): integrin subunit beta 2 [K06464]
FGF22 (100024639): fibroblast growth factor 22 [K04358]
SSH1 (100024747): slingshot protein phosphatase 1 [K05766; EC 3.1.3.16, 3.1.3.48]
PIK3CD (100024769): phosphatidylinositol-4,5-bisphosphate 3-kinase catalytic subunit delta [K00922; EC 2.7.1.153]
MYH9 (100024892): myosin heavy chain 9 [K10352]
100025096: CYFIP-related Rac1 interactor [K27976]
ITGB3 (100025359): integrin subunit beta 3 [K06493]
ENAH (100025688): enabled homolog (Drosophila) [K05746]
FGFR2 (100025727): fibroblast growth factor receptor 2 [K05093; EC 2.7.10.1]
ARHGEF4 (100025913): Rho guanine nucleotide exchange factor 4 [K05769]
FGF7 (100025923): fibroblast growth factor 7 [K04358]
ACTG1 (100025924): actin gamma 1 [K05692]
ITGA11 (100025947): integrin subunit alpha 11 [K06587]
CYRIB (100026481): family with sequence similarity 49 member B [K27976]
RDX (100026658): radixin [K05762]
MSN (100026721): moesin [K05763]
CHRM5 (100026723): cholinergic receptor muscarinic 5 [K04133]
RAC1 (100026992): ras-related C3 botulinum toxin substrate 1 (rho family, small GTP binding protein Rac1) [K04392]
ITGA8 (100027090): integrin subunit alpha 8 [K06584]
PTK2 (100027188): protein tyrosine kinase 2 [K05725; EC 2.7.10.2]
ITGB4 (100027264): integrin subunit beta 4 [K06525]
MYL5 (100027358): myosin light chain 5 [K12753]
AKT3 (100027373): AKT serine/threonine kinase 3 [K04456; EC 2.7.11.1]
ITGA4 (100027449): integrin subunit alpha 4 [K06483]
DIAPH1 (100027799): diaphanous related formin 1 [K05740]
CHRM3 (100027809): cholinergic receptor muscarinic 3 [K04131]
MYL10 (100028046): myosin light chain 10 [K12756]
MAPK1 (100028096): mitogen-activated protein kinase 1 [K04371; EC 2.7.11.24]
ITGAV (100028127): integrin subunit alpha V [K06487]
LIMK2 (100028612): LIM domain kinase 2 [K05744; EC 2.7.11.1]
PDGFRB (100028943): platelet derived growth factor receptor beta [K05089; EC 2.7.10.1]
100028958: actin, cytoplasmic 1-like [K05692]
MYL9 (100028971): myosin light chain 9 [K12755]
PPP1CA (100029055): protein phosphatase 1 catalytic subunit alpha [K06269; EC 3.1.3.16]
SOS2 (100029256): SOS Ras/Rho guanine nucleotide exchange factor 2 [K03099]
SRC (100029391): SRC proto-oncogene, non-receptor tyrosine kinase [K05704; EC 2.7.10.2]
EGFR (100029625): epidermal growth factor receptor [K04361; EC 2.7.10.1]
100029635: ezrin [K08007]
100029767: actin, cytoplasmic type 5 [K05692]
VAV3 (100029844): vav guanine nucleotide exchange factor 3 [K05730]
FGFR1 (100029852): fibroblast growth factor receptor 1 [K04362; EC 2.7.10.1]
RAC3 (100029873): ras-related C3 botulinum toxin substrate 3 (rho family, small GTP binding protein Rac3) [K07861]
LIMK1 (100029925): LIM domain kinase 1 [K05743; EC 2.7.11.1]
MOS (100030012): MOS proto-oncogene, serine/threonine kinase [K04367; EC 2.7.11.1]
CYFIP2 (100030063): cytoplasmic FMR1 interacting protein 2 [K05749]
MYL7 (100030115): myosin light chain 7 [K12754]
RRAS (100030293): related RAS viral (r-ras) oncogene homolog [K07829]
FGF17 (100030474): fibroblast growth factor 17 [K04358]
BAIAP2 (100030629): BAI1 associated protein 2 [K05627]
ARHGEF12 (100030904): Rho guanine nucleotide exchange factor 12 [K07532]
FGF18 (100031074): fibroblast growth factor 18 [K04358]
PPP1CB (100031298): protein phosphatase 1 catalytic subunit beta [K06269; EC 3.1.3.16]
ITGA1 (100031492): integrin subunit alpha 1 [K06480]
ITGA2 (100031498): integrin subunit alpha 2 [K06481]
FGFR4 (100031838): fibroblast growth factor receptor 4 [K05095; EC 2.7.10.1]
PFN3 (100031959): profilin 3 [K05759]
C8B (100032214): complement C8 beta chain [K03998]
C8A (100032221): complement C8 alpha chain [K03997]
EZR (100032371): ezrin [K08007]
ITGAE (100032488): integrin subunit alpha E [K06524]
ROCK2 (100032706): Rho associated coiled-coil containing protein kinase 2 [K17388; EC 2.7.11.39]
PIK3R2 (100032726): phosphoinositide-3-kinase regulatory subunit 2 [K02649]
HRAS (100032921): HRas proto-oncogene, GTPase [K02833]
PAK5 (100033279): p21 (RAC1) activated kinase 5 [K05736; EC 2.7.11.1]
ACTR2 (100033310): ARP2 actin related protein 2 homolog [K17260]
SCIN (100616829): scinderin [K05768]
PIK3R3 (100616957): phosphoinositide-3-kinase regulatory subunit 3 [K02649]
100617751: thymosin beta-4 [K05764]
SOS1 (100618058): SOS Ras/Rac guanine nucleotide exchange factor 1 [K03099]
ROCK1 (100618269): Rho associated coiled-coil containing protein kinase 1 [K04514; EC 2.7.11.39]
WASF2 (100618879): WAS protein family member 2 [K05748]
100619033: thymosin beta-4 [K05764]
EGF (100619143): epidermal growth factor [K04357]
PAK6 (100619824): p21 (RAC1) activated kinase 6 [K05735; EC 2.7.11.1]
103096124: actin, cytoplasmic 1-like [K05692]
103097893: regulator of cell cycle RGCC [K26108]
103098619: ras GTPase-activating-like protein IQGAP1 [K05767]
ARPC4 (103100567): actin related protein 2/3 complex subunit 4 [K05755]
103102343: ras GTPase-activating-like protein IQGAP1 [K05767]
KNG1 (103103071): kininogen 1 [K03898]
103103209: lysophosphatidic acid receptor 1-A-like [K04289]
PFN4 (107650459): profilin family member 4 [K05759]
KRAS (554186): KRAS proto-oncogene, GTPase [K07827]
NRAS (554197): neuroblastoma RAS viral oncogene homolog [K07828]
FGF2 (619384): fibroblast growth factor 2 [K18497]

[Compounds on the reference map, across all species]
1-Acyl-sn-glycerol 3-phosphate; Acetylcholine; 1-Phosphatidyl-D-myo-inositol 4,5-bisphosphate; Phosphatidylinositol-3,4,5-trisphosphate; 1-Phosphatidyl-1D-myo-inositol 3,4-bisphosphate

[Related pathways]
MAPK signaling pathway; Focal adhesion; Adherens junction
